Organism: Chlamydomonas reinhardtii
Source: MapMan bin assignment (PLAZA 5.0)

Genes assigned to this bin (1):
- CHLRE_03g199423v5 (uncharacterized protein)

MapMan bin: Nucleotide metabolism > pyrimidines > de novo biosynthesis > dihydroorotate dehydrogenase
Identifier: 6.2.1.4
Parent bin: Nucleotide metabolism > pyrimidines > de novo biosynthesis
